# Predicted complex FBXO48-FOXM1-HROB-RRM1 and others
Organism: Homo sapiens
Complex Portal accession: CPX-15950

Components:
1. RRM1 (Ribonucleoside-diphosphate reductase large subunit, UniProt P23921)
2. FOXM1 (Forkhead box protein M1, UniProt Q08050)
3. FBXO48 (F-box only protein 48, UniProt Q5FWF7)
4. RRM2B (Ribonucleoside-diphosphate reductase subunit M2 B, UniProt Q7LG56)
5. HROB (Homologous recombination OB-fold protein, UniProt Q8N3J3)

hu.MAP: huMAP3_12490.1
Evidence: machine learning method evidence used in automatic assertion (ECO:0008004)